# Folate transport and metabolism - Acetobacter pomorum
KEGG pathway apom04981
Organism: Acetobacter pomorum (Prokaryotes > Bacteria > Alphaproteobacteria > Acetobacter)
The steps and any description are KEGG's general ones. This genome's genes are matched to them by orthology.
Only part of this genome's gene assignments is listed here.
Class: Organismal Systems > Digestive system

[Genes]
  metH (CPF11_08495): methionine synthase [K00548; EC 2.1.1.13]
  glyA (CPF11_10540): serine hydroxymethyltransferase [K00600; EC 2.1.2.1]
  CPF11_06020: 5-formyltetrahydrofolate cyclo-ligase [K01934; EC 6.3.3.2]
